AMP biosynthesis via de novo pathway in Paraflavitalea soli

Class: Purine metabolism. Proteins placed by automatic annotation (unreviewed entries).

Sub-pathway: AMP from IMP
Step 1 of 2: adenylosuccinate synthase (EC 6.3.4.4). Genes: purA (D3H65_27195, A0A3B7MSF0)
  IMP + L-aspartate + GTP = N(6)-(1,2-dicarboxyethyl)-AMP + GDP + phosphate + 2 H(+) [RHEA:15753]
Step 2 of 2: adenylosuccinate lyase (EC 4.3.2.2). Genes: D3H65_08440 (A0A3B7MLT8)
  N(6)-(1,2-dicarboxyethyl)-AMP = fumarate + AMP [RHEA:16853]
  (2S)-2-[5-amino-1-(5-phospho-beta-D-ribosyl)imidazole-4-carboxamido]succinate = 5-amino-1-(5-phospho-beta-D-ribosyl)imidazole-4-carboxamide + fumarate [RHEA:23920]
